# Bacterial secretion system - Blastochloris viridis
KEGG pathway bvr03070
Organism: Blastochloris viridis (Prokaryotes > Bacteria > Alphaproteobacteria > Blastochloris)
Derived from the reference map by orthology, which does not show that the pathway is active here.
Class: Environmental Information Processing > Membrane transport

[Genes]
- BVIR_1539: Outer membrane efflux protein BepC precursor [K12340]
- BVIR_1562: Protein translocase subunit SecD [K03072]
- BVIR_2010: Protein translocase subunit SecD [K12257]
- BVIR_2049: Protein translocase subunit SecD [K12257]
- BVIR_1563: Protein-export membrane protein SecF [K03074]
- BVIR_1360: Protein translocase subunit SecE [K03073]
- BVIR_1606: Protein-export membrane protein SecG [K03075]
- BVIR_1394: Protein translocase subunit SecY [K03076]
- BVIR_1561: preprotein translocase subunit YajC [K03210]
- BVIR_2802: Membrane protein insertase YidC [K03217]
- BVIR_286: Protein translocase subunit SecA [K03070; EC 7.4.2.8]
- BVIR_143: Signal recognition particle receptor FtsY [K03110]
- BVIR_3282: Protein-export protein SecB [K03071]
- BVIR_202: Signal recognition particle protein [K03106; EC 3.6.5.4]
- BVIR_1552: Sec-independent protein translocase protein TatA [K03116]
- BVIR_1553: Sec-independent protein translocase protein TatB [K03117]
- BVIR_1554: Sec-independent protein translocase protein TatC [K03118]
